Organism: Oxalobacter paraformigenes. Proteins placed by automatic annotation (unreviewed entries).

Sub-pathway: CO(2) and formate from oxalate
Step 1 of 2: formyl-CoA transferase (EC 2.8.3.16). Genes: frc (OFAG_00523, C3X2D4)
  formyl-CoA + oxalate = oxalyl-CoA + formate [RHEA:16545]

Pathway: oxalate degradation (metabolic intermediate degradation) in Oxalobacter paraformigenes.
